MapMan bin: Clade-specific metabolism > Brassicaceae > glucosinolate biosynthesis > benzenic and indolic core structure > tryptophan N-monooxygenase
Species: Arabidopsis thaliana
Database: MapMan bin assignment (PLAZA 5.0)
Identifier: 30.1.1.6.2
Parent bin: Clade-specific metabolism > Brassicaceae > glucosinolate biosynthesis > benzenic and indolic core structure

Genes assigned to this bin (2):
- CYP79B3 (cytochrome P450, family 79, subfamily B, polypeptide 3)
- CYP79B2 (cytochrome P450, family 79, subfamily B, polypeptide 2)
